Carbohydrate-active enzymes of one genome, by CAZy family (locus or protein name [GenBank protein]).
Glycoside Hydrolases (GH) in 16 proteins; GlycosylTransferases (GT) in 18 proteins; Carbohydrate Esterases (CE) in 3 proteins; Carbohydrate-Binding Modules (CBM) in 2 proteins

GH1
  JFY71_01110 [QQK08164.1]
  JFY71_04115 [QQK08733.1]
GH2
  JFY71_11000 [QQK07792.1]
GH4
  JFY71_06075 [QQK06914.1]
  JFY71_08095 [QQK07276.1]
GH13
  JFY71_03935 [QQK08699.1]
GH23
  JFY71_07355 [QQK07141.1]
GH25
  JFY71_01440 [QQK08229.1]
GH29
  JFY71_04940 [QQK08884.1]
GH35
  JFY71_07300 [QQK07132.1]
GH73
  JFY71_05195 [QQK08933.1]
GH77
  JFY71_07560 (MalQ) [QQK07180.1]
GH106
  JFY71_05590 [QQK09010.1]
GHnc
  JFY71_03250 [QQK08570.1]
GT2
  JFY71_00705 [QQK08088.1]
  JFY71_01690 [QQK08278.1]
GT4
  JFY71_06115 [QQK06921.1]
  JFY71_00275 [QQK08009.1]
  JFY71_00260 [QQK08006.1]
  JFY71_08145 [QQK07286.1]
  JFY71_00265 [QQK08007.1]
  JFY71_11785 [QQK07928.1]
  JFY71_04820 [QQK08862.1]
GT5
  JFY71_07140 (GlgA) [QQK07103.1]
GT8
  JFY71_07330 [QQK07137.1]
GT28
  JFY71_09450 (MurG) [QQK07511.1]
GT35
  JFY71_03185 [QQK08557.1]
  JFY71_07145 (GlgP) [QQK07104.1]
GT51
  JFY71_09385 [QQK07499.1]
GT119
  JFY71_09445 (FtsW) [QQK07510.1]
  JFY71_10270 (RodA) [QQK07661.1]
  JFY71_07180 [QQK07111.1]
CE4
  JFY71_08445 [QQK07341.1]
CE9
  JFY71_00365 (NagA) [QQK08026.1]
  JFY71_06580 (NagA) [QQK07009.1]
CBM48+GH13
  JFY71_07150 (PulA) [QQK07105.1]
  JFY71_07125 (GlgB) [QQK07100.1]

The entry described above is Clostridiales bacterium AMB_PP1.